Pathway: Fructose and mannose metabolism - Ketogulonicigenium vulgare Y25
KEGG pathway kvu00051
Organism: Ketogulonicigenium vulgare Y25 (Prokaryotes > Bacteria > Alphaproteobacteria > Ketogulonicigenium)
The steps and any description are KEGG's general ones. This genome's genes are matched to them by orthology.
Class: Metabolism > Carbohydrate metabolism

## GDP-L-Fuc biosynthesis, GDP-Man => GDP-L-Fuc (module M01016, complete in this genome)
Step 1: GDP-mannose => GDP-4-dehydro-6-deoxy-D-mannose. GDP-mannose <=> GDP-4-dehydro-6-deoxy-D-mannose + H2O (R00888, EC 4.2.1.47). Catalysed by GDPmannose 4,6-dehydratase: gmd (EIO_1115).
Step 2: GDP-4-dehydro-6-deoxy-D-mannose => GDP-L-fucose. GDP-L-fucose + NADP+ <=> GDP-4-dehydro-6-deoxy-D-mannose + NADPH + H+ (R05692, EC 1.1.1.271). Catalysed by GDP-L-fucose synthase: EIO_1117.

## GDP-Man biosynthesis, Man => GDP-Man (module M01015, partly present)
Step 1: D-Mannose => D-Mannose 6-phosphate. Reaction R01326. No gene is listed for this step.
Step 2: D-Mannose 6-phosphate <=> D-Mannose 1-phosphate (R01818, EC 5.4.2.8). Catalysed by phosphomannomutase: noeK (EIO_0024).
Step 3: D-Mannose 1-phosphate => GDP-mannose. GTP + D-Mannose 1-phosphate <=> Diphosphate + GDP-mannose (R00885, EC 2.7.7.13). Catalysed by mannose-1-phosphate guanylyltransferase: xanB (EIO_0025).

## Further reactions
D-Fructose => D-Fructose 6-phosphate. ATP + D-Fructose <=> ADP + D-Fructose 6-phosphate (R00760, EC 2.7.1.4). Catalysed by fructokinase: EIO_2130.
D-Fructose 1,6-bisphosphate => D-Fructose 6-phosphate. D-Fructose 1,6-bisphosphate + H2O <=> D-Fructose 6-phosphate + Orthophosphate (R00762, EC 3.1.3.11). Catalysed by fructose-1,6-bisphosphatase II / sedoheptulose-1,7-bisphosphatase: glpX (EIO_2462).
D-Fructose 1,6-bisphosphate <=> D-Glyceraldehyde 3-phosphate. D-Fructose 1,6-bisphosphate <=> Glycerone phosphate + D-Glyceraldehyde 3-phosphate (R01068, EC 4.1.2.13). Catalysed by fructose-bisphosphate aldolase, class I: EIO_1171.
D-Glyceraldehyde 3-phosphate <=> Glycerone phosphate (R01015, EC 5.3.1.1). Catalysed by triosephosphate isomerase (TIM): EIO_1404.
D-Fructose 1-phosphate <=> Glycerone phosphate + D-Glyceraldehyde (R02568, EC 4.1.2.13). Catalysed by fructose-bisphosphate aldolase, class I: EIO_1171.
D-Mannose => D-Mannose 6-phosphate. Protein N(pi)-phospho-L-histidine + D-Mannose <=> Protein histidine + D-Mannose 6-phosphate (R02630, EC 2.7.1.191). Catalysed by mannose PTS system EIIA component: EIO_0217.
2-Dehydro-3-deoxy-L-fuconate => 2,4-Diketo-3-deoxy-L-fuconate. 2-Dehydro-3-deoxy-L-fuconate + NAD+ <=> 2,4-Diketo-3-deoxy-L-fuconate + NADH + H+ (R10690, EC 1.1.1.434). Catalysed by 2-dehydro-3-deoxy-L-fuconate 4-dehydrogenase: EIO_1807.

## Compounds on the reference map, across all species
D-Fructose 6-phosphate; D-Fructose; GDP-mannose; Glycerone phosphate; D-Glyceraldehyde 3-phosphate; D-Mannose; (S)-Lactate; L-Sorbose; alpha-D-Glucose; D-Mannose 6-phosphate; GDP-L-fucose; D-Fructose 1,6-bisphosphate; Mannitol; (S)-Lactaldehyde; Mannan; L-Rhamnose; D-Glyceraldehyde; D-Mannose 1-phosphate; D-Mannitol 1-phosphate; beta-D-Fructose 2,6-bisphosphate; D-Sorbitol; L-Rhamnulose; GDP-D-mannuronate; L-Fucose; D-Fructose 1-phosphate; Sorbitol 6-phosphate; L-Fuculose 1-phosphate; L-Rhamnulose 1-phosphate; GDP-4-dehydro-6-deoxy-D-mannose; Fructan; D-Allose; L-Fuconate; L-Fuculose; (Alginate)n; L-Rhamnonate; L-Rhamnofuranose; 1,4-beta-D-Mannan; Sorbose 1-phosphate; D-Allose 6-phosphate; GDP-6-deoxy-D-talose; L-Fucose 1-phosphate; L-Rhamnono-1,4-lactone; GDP-6-deoxy-D-mannose; beta-D-Fructose 2-phosphate; 2-Dehydro-3-deoxy-L-fuconate; 2-Dehydro-3-deoxy-L-rhamnonate; (beta-D-Mannuronate)n; Oligouronide with 4-deoxy-alpha-L-erythro-hex-4-enopyranuronosyl group; ADP-mannose; 2-(alpha-D-Mannosyl)-3-phosphoglycerate; 2-O-(alpha-D-Mannosyl)-D-glycerate; L-Fucono-1,5-lactone; D-Allulose 6-phosphate; 2,4-Diketo-3-deoxy-L-fuconate; beta-L-Fucopyranose

## Modules complete in this genome
GDP-L-Fuc biosynthesis, GDP-Man => GDP-L-Fuc (M01016)

## Related pathways
Glycolysis / Gluconeogenesis; Galactose metabolism; Ascorbate and aldarate metabolism; Amino sugar and nucleotide sugar metabolism; Pyruvate metabolism
